# RNA processing > mRNA silencing > miRNA pathway > HYL1-interacting scaffold factor (CARP9)

Organism: Solanum lycopersicum
Source: MapMan bin assignment (PLAZA 5.0)

Genes assigned to this bin (1):
- LOC101256471 (uncharacterized LOC101256471)

Identifier: 16.9.2.4
Parent bin: RNA processing > mRNA silencing > miRNA pathway
